One subsystem of Gut microbiome atlas model msp_0640, a genome-scale metabolic model of unclassified Oscillibacter (metagenomic species pangenome msp_0640): 7 reactions.
The model file names no subsystems; reactions are grouped by the subsystem or pathway that their identifiers have in BiGG, VMH, KEGG or MetaCyc, so a group may be only a fragment of its pathway.

1. ATP:D-fructose-6-phosphate 1-phosphotransferase, EC 2.7.1.11
   ATP + D-fructose-6-phosphate => ADP + D-fructose-1,6-bisphosphate  (cytosol)

2. D-Fructose-1,6-bisphosphate D-glyceraldehyde-3-phosphate-lyase, EC 4.1.2.13
   D-fructose-1,6-bisphosphate <=> Glycerone-phosphate + Glyceraldehyde3-phosphate  (cytosol)

3. Hydrogen:(acceptor) oxidoreductase, EC 1.12.98.1
   Coenzyme F420 + H2 => Reduced coenzyme F420  (cytosol)

4. rxn07849, EC 1.2.99.5
   H2O + Formylmethanofuran <=> Formate + Methanofuran  (cytosol)

5. Formate:NADP+ oxidoreductase, EC 1.2.1.43
   NADP + Formate => NADPH + CO2  (cytosol)

6. rxn11858, EC 4.1.3.-
   H2O + Acetyl-CoA + 2-Oxoadipate => CoA + H+ + (R)-(homo)2citrate  (cytosol)

7. rxn11859, EC 4.1.3.-
   H2O + Acetyl-CoA + 2-Oxopimelate => CoA + H+ + (R)-(homo)3citrate  (cytosol)

Subsystem: Methane metabolism